Organism: Avicennia marina
Source: MapMan bin assignment (PLAZA 5.0)

Genes assigned to this bin (1):
- MSTRG.19900

MapMan bin: Chromatin organisation > nucleosome remodeling > SWR1 chromatin remodeling complex > ATPase component PIE1
Identifier: 12.4.4.1
Parent bin: Chromatin organisation > nucleosome remodeling > SWR1 chromatin remodeling complex
